Organism: Oropetium thomaeum
Source: MapMan bin assignment (PLAZA 5.0)

Genes assigned to this bin (1):
- Ot_Chr2_gn33055

MapMan bin: Photosynthesis > photophosphorylation > photosystem I > LHC-I complex > component LHCa6
Identifier: 1.1.4.1.6
Parent bin: Photosynthesis > photophosphorylation > photosystem I > LHC-I complex
